Pathway: Glycolysis / Gluconeogenesis - Bacillus altitudinis
KEGG pathway balt00010
Organism: Bacillus altitudinis (Prokaryotes > Bacteria > Bacilli > Bacillus)
Derived from the reference map by orthology, which does not show that the pathway is active here.
Class: Metabolism > Carbohydrate metabolism

[Glycolysis (Embden-Meyerhof pathway), glucose => pyruvate (module M00001, complete in this genome)]
1) alpha-D-Glucose => alpha-D-Glucose 6-phosphate. ATP + alpha-D-Glucose <=> ADP + alpha-D-Glucose 6-phosphate (R01786, EC 2.7.1.2). Catalysed by glucokinase: CFN77_11850.
2) alpha-D-Glucose 6-phosphate <=> D-Fructose 6-phosphate (R13199, EC 5.3.1.9). Catalysed by glucose-6-phosphate isomerase: CFN77_15120.
3) D-Fructose 6-phosphate => D-Fructose 1,6-bisphosphate. ATP + D-Fructose 6-phosphate <=> ADP + D-Fructose 1,6-bisphosphate (R00756, EC 2.7.1.11). Catalysed by 6-phosphofructokinase 1: CFN77_13770.
4) D-Fructose 1,6-bisphosphate <=> Glycerone phosphate + D-Glyceraldehyde 3-phosphate (R01068, EC 4.1.2.13). Catalysed by fructose-bisphosphate aldolase, class II: CFN77_17770.
5) Glycerone phosphate <=> D-Glyceraldehyde 3-phosphate. D-Glyceraldehyde 3-phosphate <=> Glycerone phosphate (R01015, EC 5.3.1.1). Catalysed by triosephosphate isomerase (TIM): CFN77_16340.
6) D-Glyceraldehyde 3-phosphate <=> 3-Phospho-D-glyceroyl phosphate. D-Glyceraldehyde 3-phosphate + Orthophosphate + NAD+ <=> 3-Phospho-D-glyceroyl phosphate + NADH + H+ (R01061, EC 1.2.1.12, 1.2.1.59). Catalysed by glyceraldehyde 3-phosphate dehydrogenase (phosphorylating): gap (CFN77_16350); glyceraldehyde-3-phosphate dehydrogenase (NAD(P)+) (phosphorylating): CFN77_13700. Alternatively: D-Glyceraldehyde 3-phosphate + Orthophosphate + NADP+ <=> 3-Phospho-D-glyceroyl phosphate + NADPH + H+ (R01063, EC 1.2.1.59). Catalysed by glyceraldehyde-3-phosphate dehydrogenase (NAD(P)+) (phosphorylating): CFN77_13700.
7) 3-Phospho-D-glyceroyl phosphate <=> 3-Phospho-D-glycerate. ATP + 3-Phospho-D-glycerate <=> ADP + 3-Phospho-D-glyceroyl phosphate (R01512, EC 2.7.2.3). Catalysed by phosphoglycerate kinase: pgk (CFN77_16345).
8) 3-Phospho-D-glycerate <=> 2-Phospho-D-glycerate. 2-Phospho-D-glycerate <=> 3-Phospho-D-glycerate (R01518, EC 5.4.2.11, 5.4.2.12). Catalysed by 2,3-bisphosphoglycerate-dependent phosphoglycerate mutase: CFN77_04450; 2,3-bisphosphoglycerate-independent phosphoglycerate mutase: CFN77_16335.
9) 2-Phospho-D-glycerate <=> Phosphoenolpyruvate. 2-Phospho-D-glycerate <=> Phosphoenolpyruvate + H2O (R00658, EC 4.2.1.11). Catalysed by enolase 1/2/3: eno (CFN77_16330).
10) Phosphoenolpyruvate => Pyruvate. ATP + Pyruvate <=> ADP + Phosphoenolpyruvate (R00200, EC 2.7.1.40). Catalysed by pyruvate kinase: pyk (CFN77_13765).

[Gluconeogenesis, oxaloacetate => fructose-6P (module M00003, complete in this genome)]
1) Oxaloacetate => Phosphoenolpyruvate. ATP + Oxaloacetate <=> ADP + Phosphoenolpyruvate + CO2 (R00341, EC 4.1.1.49). Catalysed by phosphoenolpyruvate carboxykinase (ATP): pckA (CFN77_14430).
2) Phosphoenolpyruvate <=> 2-Phospho-D-glycerate. Reaction R00658 (eno), as in step 9 of module M00001.
3) 2-Phospho-D-glycerate <=> 3-Phospho-D-glycerate. Reaction R01518 (CFN77_04450, CFN77_16335), as in step 8 of module M00001.
4) 3-Phospho-D-glycerate <=> 3-Phospho-D-glyceroyl phosphate. Reaction R01512 (pgk), as in step 7 of module M00001.
5) 3-Phospho-D-glyceroyl phosphate <=> D-Glyceraldehyde 3-phosphate. Reaction R01061 (gap, CFN77_13700), as in step 6 of module M00001. Alternatively: Reaction R01063 (CFN77_13700), as in step 6 of module M00001.
6) D-Glyceraldehyde 3-phosphate <=> Glycerone phosphate. Reaction R01015 (CFN77_16340), as in step 5 of module M00001.
7) Glycerone phosphate + D-Glyceraldehyde 3-phosphate <=> D-Fructose 1,6-bisphosphate. Reaction R01068 (CFN77_17770), as in step 4 of module M00001.
8) D-Fructose 1,6-bisphosphate => D-Fructose 6-phosphate. D-Fructose 1,6-bisphosphate + H2O <=> D-Fructose 6-phosphate + Orthophosphate (R00762, EC 3.1.3.11). Catalysed by fructose-1,6-bisphosphatase II: glpX (CFN77_17755).

[Pyruvate oxidation, pyruvate => acetyl-CoA (module M00307, complete in this genome)]
1) Pyruvate + Thiamin diphosphate => 2-(alpha-Hydroxyethyl)thiamine diphosphate. Pyruvate + Thiamin diphosphate <=> 2-(alpha-Hydroxyethyl)thiamine diphosphate + CO2 (R00014, EC 1.2.4.1). Catalysed by pyruvate dehydrogenase E1 component subunit alpha: pdhA (CFN77_07425); pyruvate dehydrogenase E1 component subunit beta: CFN77_07430.
2) 2-(alpha-Hydroxyethyl)thiamine diphosphate + Enzyme N6-(lipoyl)lysine <=> [Dihydrolipoyllysine-residue acetyltransferase] S-acetyldihydrolipoyllysine + Thiamin diphosphate (R03270, EC 1.2.4.1). Catalysed by pyruvate dehydrogenase E1 component subunit alpha: pdhA; pyruvate dehydrogenase E1 component subunit beta: CFN77_07430.
3) [Dihydrolipoyllysine-residue acetyltransferase] S-acetyldihydrolipoyllysine <=> Acetyl-CoA + Enzyme N6-(dihydrolipoyl)lysine. Acetyl-CoA + Enzyme N6-(dihydrolipoyl)lysine <=> CoA + [Dihydrolipoyllysine-residue acetyltransferase] S-acetyldihydrolipoyllysine (R02569, EC 2.3.1.12). Catalysed by pyruvate dehydrogenase E2 component (dihydrolipoyllysine-residue acetyltransferase): CFN77_02675, CFN77_06560, CFN77_07435.
* Alternative to steps 1-3: Pyruvate => Acetyl-CoA. Pyruvate + CoA + NAD+ <=> Acetyl-CoA + CO2 + NADH + H+ (R00209, EC 1.2.1.104). Catalysed by pyruvate dehydrogenase E1 component subunit alpha: pdhA; pyruvate dehydrogenase E1 component subunit beta: CFN77_07430; dihydrolipoyl dehydrogenase: lpdA (CFN77_02680), lpdA (CFN77_06565), lpdA (CFN77_07440), lpdA (CFN77_11490); pyruvate dehydrogenase E2 component (dihydrolipoyllysine-residue acetyltransferase): CFN77_02675, CFN77_06560, CFN77_07435.
4) Enzyme N6-(dihydrolipoyl)lysine <=> Enzyme N6-(lipoyl)lysine. Enzyme N6-(dihydrolipoyl)lysine + NAD+ <=> Enzyme N6-(lipoyl)lysine + NADH + H+ (R07618, EC 1.8.1.4). Catalysed by dihydrolipoyl dehydrogenase: lpdA.

[Further reactions]
* beta-D-Glucose => beta-D-Glucose 6-phosphate. ATP + beta-D-Glucose <=> ADP + beta-D-Glucose 6-phosphate (R01600, EC 2.7.1.2). Catalysed by glucokinase: CFN77_11850.
* alpha-D-Glucose 6-phosphate <=> beta-D-Glucose 6-phosphate (R02739, EC 5.3.1.9). Catalysed by glucose-6-phosphate isomerase: CFN77_15120.
* alpha-D-Glucose 6-phosphate <=> beta-D-Fructose 6-phosphate (R02740, EC 5.3.1.9). Catalysed by glucose-6-phosphate isomerase: CFN77_15120.
* Acetate => Acetyl-CoA. ATP + Acetate + CoA <=> AMP + Diphosphate + Acetyl-CoA (R00235, EC 6.2.1.1). Catalysed by acetyl-CoA synthetase: CFN77_09615, CFN77_13975, acsA (CFN77_14065).
* Acetaldehyde <=> Acetate. Acetaldehyde + NAD+ + H2O <=> Acetate + NADH + H+ (R00710, EC 1.2.1.3). Catalysed by aldehyde dehydrogenase (NAD+): CFN77_09595, CFN77_10025, CFN77_18185.
* (S)-Lactate <=> Pyruvate. (S)-Lactate + NAD+ <=> Pyruvate + NADH + H+ (R00703, EC 1.1.1.27). Catalysed by L-lactate dehydrogenase: CFN77_01740.
* Ethanol <=> Acetaldehyde. Ethanol + NADP+ <=> Acetaldehyde + NADPH + H+ (R00746, EC 1.1.1.2). Catalysed by alcohol dehydrogenase (NADP+): CFN77_02745.
* Ethanol <=> Acetaldehyde. Ethanol + NAD+ <=> Acetaldehyde + NADH + H+ (R00754, EC 1.1.1.1). Catalysed by S-(hydroxymethyl)glutathione dehydrogenase / alcohol dehydrogenase: CFN77_01520.
* D-Glucose 1-phosphate <=> alpha-D-Glucose 6-phosphate (R00959, EC 5.4.2.2). Catalysed by phosphoglucomutase: CFN77_04730.
* D-Glucose => alpha-D-Glucose 6-phosphate. Protein N(pi)-phospho-L-histidine + D-Glucose <=> Protein histidine + alpha-D-Glucose 6-phosphate (R02738, EC 2.7.1.199). Catalysed by sugar PTS system EIIA component: CFN77_10515; glucose PTS system EIICBA or EIICB component: CFN77_07065.
* Salicin => Salicin 6-phosphate. Protein N(pi)-phospho-L-histidine + Salicin <=> Protein histidine + Salicin 6-phosphate (R04394, EC 2.7.1.-). Catalysed by sugar PTS system EIIA component: CFN77_10515.
* Salicin 6-phosphate => beta-D-Glucose 6-phosphate. Salicin 6-phosphate + H2O <=> Salicyl alcohol + beta-D-Glucose 6-phosphate (R05134, EC 3.2.1.86). Catalysed by 6-phospho-beta-glucosidase: CFN77_03520, CFN77_18500; 6-phospho-beta-glucosidase: CFN77_01380, CFN77_11360, CFN77_18670, CFN77_18830, CFN77_19165, CFN77_19275.
* Arbutin => Arbutin 6-phosphate. Protein N(pi)-phospho-L-histidine + Arbutin <=> Protein histidine + Arbutin 6-phosphate (R05132, EC 2.7.1.-). Catalysed by sugar PTS system EIIA component: CFN77_10515.
* Arbutin 6-phosphate => beta-D-Glucose 6-phosphate. Arbutin 6-phosphate + H2O <=> Hydroquinone + beta-D-Glucose 6-phosphate (R05133, EC 3.2.1.86). Catalysed by 6-phospho-beta-glucosidase: CFN77_03520, CFN77_18500; 6-phospho-beta-glucosidase: CFN77_01380, CFN77_11360, CFN77_18670, CFN77_18830, CFN77_19165, CFN77_19275.

[Modules complete in this genome]
* Glycolysis, core module involving three-carbon compounds (M00002)
* Gluconeogenesis, oxaloacetate => fructose-6P (M00003)
* Glycolysis (Embden-Meyerhof pathway), glucose => pyruvate (M00001)
* Pyruvate oxidation, pyruvate => acetyl-CoA (M00307)
